One subsystem of phaeogem Pylaiella littoralis, a genome-scale metabolic model of Pylaiella littoralis: 3 reactions and 17 genes.

1. 5'-nucleotidase
   GMP + H2O => phosphate + guanosine  (cytosol)
   Genes: (P_littoralis_Contig26_68_2) or (P_littoralis_Contig709_30_1) or (P_littoralis_Contig161_8_5) or (P_littoralis_Contig96_51_2) or (P_littoralis_Contig10_256_4) or (P_littoralis_Contig241_31_1) or (P_littoralis_Contig570_13_9) or (P_littoralis_Contig162_36_1) or (P_littoralis_Contig247_57_1 and P_littoralis_Contig35_14_1) or (P_littoralis_Contig1057_15_2) or (P_littoralis_Contig199_27_4)

2. purine nucleosidase
   xanthosine + H2O => D-ribofuranose + xanthine  (cytosol)
   Genes: (P_littoralis_Contig733_19_5) or (P_littoralis_Contig390_17_2) or (P_littoralis_Contig142_56_1)

3. xanthine:NAD+ oxidoreductase
   xanthine + NAD+ + H2O <=> urate + NADH + H+  (cytosol)
   Genes: (P_littoralis_Contig974_13_4) or (P_littoralis_Contig215_54_1)

Genes: P_littoralis_Contig26_68_2, P_littoralis_Contig709_30_1, P_littoralis_Contig161_8_5, P_littoralis_Contig96_51_2, P_littoralis_Contig10_256_4, P_littoralis_Contig241_31_1, P_littoralis_Contig570_13_9, P_littoralis_Contig162_36_1, P_littoralis_Contig247_57_1, P_littoralis_Contig35_14_1, P_littoralis_Contig1057_15_2, P_littoralis_Contig199_27_4, P_littoralis_Contig733_19_5, P_littoralis_Contig390_17_2, P_littoralis_Contig142_56_1, P_littoralis_Contig974_13_4, P_littoralis_Contig215_54_1

Subsystem: guanosine nucleotides degradation I